Metabolic network bigg_Recon3D of Homo sapiens (Human): one group of reactions.

- Transport of MetTrpPhe, Extracellular (METTRPPHEt): H(+) (translocated) [extracellular region] + Methionyl-Tryptophanyl-Phenylalanine [extracellular region] <=> H(+) (translocated) [cytoplasm] + Methionyl-Tryptophanyl-Phenylalanine [cytoplasm]. Genes: SLC15A1 or SLC15A2
- Excretion of Methyl-hydroxy-gliclazide into bile (MHGLZABCt): N-[[(hexahydrocyclopenta[c]pyrrol-2(1H)-yl)amino]carbonyl]-4-(hydroxymethyl)-Benzenesulfonamide [cytoplasm] + ATP [cytoplasm] + H2O [cytoplasm] => ADP [cytoplasm] + N-[[(hexahydrocyclopenta[c]pyrrol-2(1H)-yl)amino]carbonyl]-4-(hydroxymethyl)-Benzenesulfonamide [extracellular region] + H(+) [cytoplasm] + phosphate [cytoplasm]
- Transport of Myo-Inositol 1-Phosphate, Proton Symport (MI1Pt): H(+) (translocated) [extracellular region] + 1D-myo-inositol 1-phosphate [extracellular region] <=> H(+) (translocated) [cytoplasm] + 1D-myo-inositol 1-phosphate [cytoplasm]
- Transport by ABCa11 into Extracellular Space (MLTHFte1): (6R)-5,10-methylene-5,6,7,8-tetrahydrofolate [cytoplasm] + ATP [cytoplasm] + H2O [cytoplasm] => ADP [cytoplasm] + (6R)-5,10-methylene-5,6,7,8-tetrahydrofolate [extracellular region] + H(+) [cytoplasm] + phosphate [cytoplasm]. Genes: ABCB4 or ABCC1 or ABCC2 or ABCG2 or ABCC4 or ABCC11 or ABCC5
- Transport by Rfc into Extracellular Space (MLTHFte2): H(+) (translocated) [extracellular region] + (6R)-5,10-methylene-5,6,7,8-tetrahydrofolate [extracellular region] + H2O [cytoplasm] <=> H(+) (translocated) [cytoplasm] + (6R)-5,10-methylene-5,6,7,8-tetrahydrofolate [cytoplasm] + H2O [extracellular region]. Genes: SLC19A1
- Transport via Proton Antiport (Ammonium Transporter Rh Type C Or Type B) into Extracellular Space (MMAte): H(+) (translocated) [extracellular region] + methylamine [cytoplasm] <=> H(+) (translocated) [cytoplasm] + methylamine [extracellular region]. Genes: 57127_AT1 or RHCG
- Transport of N-Acetyl-L-Aspartate (NACASPt): N-acetyl-L-aspartate [extracellular region] + 3 Na(+) [extracellular region] <=> N-acetyl-L-aspartate [cytoplasm] + 3 Na(+) [cytoplasm]
- Nicotinate Transport by Smct1 (NACSMCTte): nicotinate [extracellular region] + Na(+) [extracellular region] <=> nicotinate [cytoplasm] + Na(+) [cytoplasm]. Genes: SLC5A8
- Efflux of N-desmethyl-rosuvastatin into bile (NDERSVteb): ATP [cytoplasm] + N-desmethyl-rosuvastatin [cytoplasm] + H2O [cytoplasm] => ADP [cytoplasm] + H(+) [cytoplasm] + N-desmethyl-rosuvastatin [extracellular region] + phosphate [cytoplasm]. Genes: ABCG2
- Secretion of Noradrenaline via Secretory Vesicle (ATP Driven) (NRPPHRVESSEC_1): ATP [cytoplasm] + (R)-noradrenaline [cytoplasm] + H2O [cytoplasm] => ADP [cytoplasm] + H(+) [cytoplasm] + (R)-noradrenaline [extracellular region] + phosphate [cytoplasm]. Genes: SLC18A1 or SLC18A2
- Transport of 15-Tetracosenoate, Diffusion (NRVNCABCt): (15Z)-tetracosenoate [extracellular region] + ATP [cytoplasm] + H2O [cytoplasm] => (15Z)-tetracosenoate [cytoplasm] + ADP [cytoplasm] + H(+) [cytoplasm] + phosphate [cytoplasm]. Genes: 11000_AT1 or SLC27A1 or SLC27A4 or SLC27A6 or SLC27A2 or SLC27A5
- Uptake of Vaccenic Acid (OCT11EFATP_1): CoA [cytoplasm] + ATP [cytoplasm] + vaccenic acid [extracellular region] => diphosphate [cytoplasm] + AMP [cytoplasm] + H(+) [cytoplasm] + (11Z)-octadecenoyl-CoA [cytoplasm]. Genes: 11000_AT1 or SLC27A1 or SLC27A4 or SLC27A6 or SLC27A2 or SLC27A5
- Transport of 3-Hydroxyoctadecadienoyl Coenzyme A from Mitochondria into Cytosol (OCTDEC2ACBP): 3-Hydroxyoctadecadienoyl Coenzyme A [cytoplasm] <=> 3-Hydroxyoctadecadienoyl Coenzyme A [mitochondrion]. Genes: DBI
- Transport of Octadecenoyl Coenzyme A into Mitochondrial Matrix (OCTDECCACT): O-(9Z)-octadecenoyl-(R)-carnitine [cytoplasm] <=> O-(9Z)-octadecenoyl-(R)-carnitine [mitochondrion]. Genes: SLC25A20
- Transport of L-Oleoylcarnitine (ODECRNte): Na(+) [cytoplasm] + Octadecenoyl carnitine [cytoplasm] => Na(+) [extracellular region] + Octadecenoyl carnitine [extracellular region]. Genes: SLC22A5
- Transport of W-Hydroxydocosanoic Acid by Diffusion (OMHDOCOSACTD): 22-hydroxydocosanoate [endoplasmic reticulum] <=> 22-hydroxydocosanoate [cytoplasm]
- Transport of Ornithine, Extracellular Space (ORN_Dte): H(+) (translocated) [extracellular region] + D-ornithine [cytoplasm] <=> H(+) (translocated) [cytoplasm] + D-ornithine [extracellular region]
- Transport of Ornithine, Peroxisomal (ORN_Dtx): H(+) (translocated) [peroxisome] + D-ornithine [cytoplasm] <=> H(+) (translocated) [cytoplasm] + D-ornithine [peroxisome]
- Release of oxypurinol into portal blood (OXYPtepv): H(+) (translocated) [extracellular region] + alloxanthine [extracellular region] <=> H(+) (translocated) [cytoplasm] + alloxanthine [cytoplasm]
- Transport of 1-Alkyl 2-Acteylglycerol 3-Phosphocholine (PAFABCt): a 1-O-alkyl-2-acetyl-sn-glycero-3-phosphocholine [cytoplasm] + ATP [cytoplasm] + H2O [cytoplasm] => a 1-O-alkyl-2-acetyl-sn-glycero-3-phosphocholine [extracellular region] + ADP [cytoplasm] + H(+) [cytoplasm] + phosphate [cytoplasm]. Genes: ABCA1 or ABCB4 or ATP10A or ATP8B1 or ATP8B2
- Transport of 1-Docosahexenoylglycerophosphocholine (Delta 4, 7, 10, 13, 16, 19), Sn1-Lpc (22:6) (PCHLN225_HSABCt): ATP [cytoplasm] + 1-Docosahexenoylglycerophosphocholine (Delta 4, 7, 10, 13, 16, 19), Sn1-Lpc (22:6) [cytoplasm] + H2O [cytoplasm] => ADP [cytoplasm] + H(+) [cytoplasm] + 1-Docosahexenoylglycerophosphocholine (Delta 4, 7, 10, 13, 16, 19), Sn1-Lpc (22:6) [extracellular region] + phosphate [cytoplasm]. Genes: ABCA1 or ABCB4 or ATP10A or ATP8B1 or ATP8B2
- Transport of 2-Linoleoylglycerophosphocholine (PCHOL2LINL_HSABCt): ATP [cytoplasm] + 2-Linoleoylglycerophosphocholine [cytoplasm] + H2O [cytoplasm] => ADP [cytoplasm] + H(+) [cytoplasm] + 2-Linoleoylglycerophosphocholine [extracellular region] + phosphate [cytoplasm]. Genes: ABCA1 or ABCB4 or ATP10A or ATP8B1 or ATP8B2
- Transport of 2-Oleoylglycerophosphocholine (PCHOL2OLE_HSABCt): 2-Oleoylglycerophosphocholine [cytoplasm] + ATP [cytoplasm] + H2O [cytoplasm] => ADP [cytoplasm] + 2-Oleoylglycerophosphocholine [extracellular region] + H(+) [cytoplasm] + phosphate [cytoplasm]. Genes: ABCA1 or ABCB4 or ATP10A or ATP8B1 or ATP8B2
- Transport of 2-Stearoylglycerophosphocholine (PCHOL2STE_HSABCt): 2-Stearoylglycerophosphocholine [cytoplasm] + ATP [cytoplasm] + H2O [cytoplasm] => ADP [cytoplasm] + 2-Stearoylglycerophosphocholine [extracellular region] + H(+) [cytoplasm] + phosphate [cytoplasm]. Genes: ABCA1 or ABCB4 or ATP10A or ATP8B1 or ATP8B2
- Transport of 1-Arachidonoyl-Glycero-3-Phosphocholine (PCHOLAR_HSABCt): 1-(5Z,8Z,11Z,14Z-eicosatetraenoyl)-sn-glycero-3-phosphocholine [cytoplasm] + ATP [cytoplasm] + H2O [cytoplasm] => ADP [cytoplasm] + 1-(5Z,8Z,11Z,14Z-eicosatetraenoyl)-sn-glycero-3-phosphocholine [extracellular region] + H(+) [cytoplasm] + phosphate [cytoplasm]. Genes: ABCA1 or ABCB4 or ATP10A or ATP8B1 or ATP8B2
- Transport of 1-Docosahexaenoylglycerophosphocholine (PCHOLDOC_HSABCt): ATP [cytoplasm] + 1-Docosahexaenoylglycerophosphocholine [cytoplasm] + H2O [cytoplasm] => ADP [cytoplasm] + H(+) [cytoplasm] + 1-Docosahexaenoylglycerophosphocholine [extracellular region] + phosphate [cytoplasm]. Genes: ABCA1 or ABCB4 or ATP10A or ATP8B1 or ATP8B2
- Transport of 1-Eicosadienoylglycerophosphocholine (Delta 11, 14) (PCHOLEIC_HSABCt): ATP [cytoplasm] + 1-Eicosadienoylglycerophosphocholine (Delta 11,14) [cytoplasm] + H2O [cytoplasm] => ADP [cytoplasm] + H(+) [cytoplasm] + 1-Eicosadienoylglycerophosphocholine (Delta 11,14) [extracellular region] + phosphate [cytoplasm]. Genes: ABCA1 or ABCB4 or ATP10A or ATP8B1 or ATP8B2
- Transport of 1-Eicosatrienoylglycerophosphocholine (Delta 11, 14, 17) (PCHOLET_HSABCt): ATP [cytoplasm] + 1-Eicosatrienoylglycerophosphocholine (Delta 11, 14, 17) [cytoplasm] + H2O [cytoplasm] => ADP [cytoplasm] + H(+) [cytoplasm] + 1-Eicosatrienoylglycerophosphocholine (Delta 11, 14, 17) [extracellular region] + phosphate [cytoplasm]. Genes: ABCA1 or ABCB4 or ATP10A or ATP8B1 or ATP8B2
- Transport of 1-Heptadecanoylglycerophosphocholine (PCHOLHEP_HSABCt): ATP [cytoplasm] + 1-heptadecanoyl-sn-glycero-3-phosphocholine [cytoplasm] + H2O [cytoplasm] => ADP [cytoplasm] + 1-heptadecanoyl-sn-glycero-3-phosphocholine [extracellular region] + H(+) [cytoplasm] + phosphate [cytoplasm]. Genes: ABCA1 or ABCB4 or ATP10A or ATP8B1 or ATP8B2
- Transport of 1-Myristoylglycerophosphocholine (PCHOLMYR_HsABCt): ATP [cytoplasm] + 1-tetradecanoyl-sn-glycero-3-phosphocholine [cytoplasm] + H2O [cytoplasm] => ADP [cytoplasm] + H(+) [cytoplasm] + 1-tetradecanoyl-sn-glycero-3-phosphocholine [extracellular region] + phosphate [cytoplasm]. Genes: ABCA1 or ABCB4 or ATP10A or ATP8B1 or ATP8B2
- Transport of 1-Pentadecanoylglycerophosphocholine, Sn1-Lpc (15:0) (PCHOLN15_HSABCt): ATP [cytoplasm] + 1-pentadecanoyl-sn-glycero-3-phosphocholine [cytoplasm] + H2O [cytoplasm] => ADP [cytoplasm] + H(+) [cytoplasm] + 1-pentadecanoyl-sn-glycero-3-phosphocholine [extracellular region] + phosphate [cytoplasm]. Genes: ABCA1 or ABCB4 or ATP10A or ATP8B1 or ATP8B2
- Transport of 1-Octadeca-Trienoylglycerophosphocholine, Sn1-Lpc (18:3, Delta 6, 9, 12) (PCHOLN1836_HSABCt): ATP [cytoplasm] + 1-Octadeca-Trienoylglycerophosphocholine, Sn1-Lpc (18:3, Delta 6, 9, 12) [cytoplasm] + H2O [cytoplasm] => ADP [cytoplasm] + H(+) [cytoplasm] + 1-Octadeca-Trienoylglycerophosphocholine, Sn1-Lpc (18:3, Delta 6, 9, 12) [extracellular region] + phosphate [cytoplasm]. Genes: ABCA1 or ABCB4 or ATP10A or ATP8B1 or ATP8B2
- Transport of 1-Octadeca-Trienoylglycerophosphocholine, Sn1-Lpc (18:3, Delta 9, 12, 15) (PCHOLN183_HSABCt): ATP [cytoplasm] + 1-Octadeca-Trienoylglycerophosphocholine, Sn1-Lpc (18:3, Delta 9, 12, 15) [cytoplasm] + H2O [cytoplasm] => ADP [cytoplasm] + H(+) [cytoplasm] + 1-Octadeca-Trienoylglycerophosphocholine, Sn1-Lpc (18:3, Delta 9, 12, 15) [extracellular region] + phosphate [cytoplasm]. Genes: ABCA1 or ABCB4 or ATP10A or ATP8B1 or ATP8B2
- Transport of 1-NoNADecanoylglycerophosphocholine, Sn1-Lpc (19:0) (PCHOLN19_HSABCt): ATP [cytoplasm] + 1-nonadecanoyl-sn-glycero-3-phosphocholine [cytoplasm] + H2O [cytoplasm] => ADP [cytoplasm] + H(+) [cytoplasm] + 1-nonadecanoyl-sn-glycero-3-phosphocholine [extracellular region] + phosphate [cytoplasm]. Genes: ABCA1 or ABCB4 or ATP10A or ATP8B1 or ATP8B2
- Transport of 1-Eicosenoylglycerophosphocholine (Delta 11) , Sn1-Lpc (20:1) (PCHOLN201_HSABCt): ATP [cytoplasm] + 1-Eicosenoylglycerophosphocholine (Delta 11) ,Sn1-Lpc (20:1) [cytoplasm] + H2O [cytoplasm] => ADP [cytoplasm] + H(+) [cytoplasm] + 1-Eicosenoylglycerophosphocholine (Delta 11) ,Sn1-Lpc (20:1) [extracellular region] + phosphate [cytoplasm]. Genes: ABCA1 or ABCB4 or ATP10A or ATP8B1 or ATP8B2
- Transport of 1-Dihomo-Linolenoylglycerophosphocholine (20:3, Delta 8, 11, 14), Lysopc A C20:3 (PCHOLN203_HSABCt): ATP [cytoplasm] + 1-[(8Z,11Z,14Z)-icosatrienoyl]-sn-glycero-3-phosphocholine [cytoplasm] + H2O [cytoplasm] => ADP [cytoplasm] + H(+) [cytoplasm] + 1-[(8Z,11Z,14Z)-icosatrienoyl]-sn-glycero-3-phosphocholine [extracellular region] + phosphate [cytoplasm]. Genes: ABCA1 or ABCB4 or ATP10A or ATP8B1 or ATP8B2
- Transport of 1-Eicosatetraenoylglycerophosphocholine (Delta 8, 11, 14, 17), Sn1-Lpc (20:4) (PCHOLN204_HSABCt): ATP [cytoplasm] + 1-[(8Z,11Z,14Z,17Z)-icosatetraenoyl]-sn-glycero-3-phosphocholine [cytoplasm] + H2O [cytoplasm] => ADP [cytoplasm] + H(+) [cytoplasm] + 1-[(8Z,11Z,14Z,17Z)-icosatetraenoyl]-sn-glycero-3-phosphocholine [extracellular region] + phosphate [cytoplasm]. Genes: ABCA1 or ABCB4 or ATP10A or ATP8B1 or ATP8B2
- Transport of 1-Eicosapentenoylglycerophosphocholine (Delta 5, 8, 11, 14, 17), Sn1-Lpc (20:5) (PCHOLN205_HSABCt): ATP [cytoplasm] + 1-Eicosapentenoylglycerophosphocholine (Delta 5, 8, 11, 14, 17), Sn1-Lpc (20:5) [cytoplasm] + H2O [cytoplasm] => ADP [cytoplasm] + H(+) [cytoplasm] + 1-Eicosapentenoylglycerophosphocholine (Delta 5, 8, 11, 14, 17), Sn1-Lpc (20:5) [extracellular region] + phosphate [cytoplasm]. Genes: ABCA1 or ABCB4 or ATP10A or ATP8B1 or ATP8B2
- Transport of 1-Docosatetraenoylglycerophosphocholine (Delta 7, 10, 13, 16), Sn1-Lpc (22:4) (PCHOLN224_HSABCt): ATP [cytoplasm] + 1-Docosatetraenoylglycerophosphocholine (Delta 7, 10, 13, 16), Sn1-Lpc (22:4) [cytoplasm] + H2O [cytoplasm] => ADP [cytoplasm] + H(+) [cytoplasm] + 1-Docosatetraenoylglycerophosphocholine (Delta 7, 10, 13, 16), Sn1-Lpc (22:4) [extracellular region] + phosphate [cytoplasm]. Genes: ABCA1 or ABCB4 or ATP10A or ATP8B1 or ATP8B2
- Transport of 1-Docosapentenoylglycerophosphocholine (Delta 4, 7, 10, 13, 16), Sn1-Lpc (22:5)-W6 (PCHOLN2254_HSABCt): ATP [cytoplasm] + 1-Docosapentenoylglycerophosphocholine (Delta 4, 7, 10, 13, 16), Sn1-Lpc (22:5)-W6 [cytoplasm] + H2O [cytoplasm] => ADP [cytoplasm] + H(+) [cytoplasm] + 1-Docosapentenoylglycerophosphocholine (Delta 4, 7, 10, 13, 16), Sn1-Lpc (22:5)-W6 [extracellular region] + phosphate [cytoplasm]. Genes: ABCA1 or ABCB4 or ATP10A or ATP8B1 or ATP8B2
- Transport of 1-Docosapentenoylglycerophosphocholine (Delta 7, 10, 13, 16, 19), Sn1-Lpc (22:5)-W3 (PCHOLN225_HSABCt): ATP [cytoplasm] + 1-Docosapentenoylglycerophosphocholine (Delta 7, 10, 13, 16, 19), Sn1-Lpc (22:5)-W3 [cytoplasm] + H2O [cytoplasm] => ADP [cytoplasm] + H(+) [cytoplasm] + 1-Docosapentenoylglycerophosphocholine (Delta 7, 10, 13, 16, 19), Sn1-Lpc (22:5)-W3 [extracellular region] + phosphate [cytoplasm]. Genes: ABCA1 or ABCB4 or ATP10A or ATP8B1 or ATP8B2
- Transport of 1-Lignocericylglycerophosphocholine (24:0), Lysopc A C24 (PCHOLN264_HSABCt): ATP [cytoplasm] + 1-tetracosanoyl-sn-glycero-3-phosphocholine [cytoplasm] + H2O [cytoplasm] => ADP [cytoplasm] + H(+) [cytoplasm] + 1-tetracosanoyl-sn-glycero-3-phosphocholine [extracellular region] + phosphate [cytoplasm]. Genes: ABCA1 or ABCB4 or ATP10A or ATP8B1 or ATP8B2
- Transport of O-Propanoylcarnitine (PCRNte): O-propanoyl-(R)-carnitine [cytoplasm] + Na(+) [cytoplasm] => O-propanoyl-(R)-carnitine [extracellular region] + Na(+) [extracellular region]. Genes: SLC22A5
- Transport of 1-Didecanoylglycerophosphoethanolamine (C12:0 Pe) (PE12_HSABCt): ATP [cytoplasm] + PE(12:0/0:0) [cytoplasm] + H2O [cytoplasm] => ADP [cytoplasm] + PE(12:0/0:0) [extracellular region] + H(+) [cytoplasm] + phosphate [cytoplasm]. Genes: ATP11A or ATP11C
- Transport of 1-Myristoylglycerophosphoethanolamine (C14:0 Pe) (PE14_HSABCt): ATP [cytoplasm] + 1-tetradecanoyl-sn-glycero-3-phosphoethanolamine [cytoplasm] + H2O [cytoplasm] => ADP [cytoplasm] + 1-tetradecanoyl-sn-glycero-3-phosphoethanolamine [extracellular region] + H(+) [cytoplasm] + phosphate [cytoplasm]. Genes: ATP11A or ATP11C
- Transport of 1-Pentadecanoylglycerophosphoethanolamine (C15:0 Pe) (PE15_HSABCt): ATP [cytoplasm] + LysoPE(0:0/15:0) [cytoplasm] + H2O [cytoplasm] => ADP [cytoplasm] + H(+) [cytoplasm] + LysoPE(0:0/15:0) [extracellular region] + phosphate [cytoplasm]. Genes: ATP11A or ATP11C
- Transport of 1-Hexadecenoylglycerophosphoethanolamine (C16:1 Pe, Delta 9) (PE161_HSABCt): ATP [cytoplasm] + 1-Hexadecenoylglycerophosphoethanolamine (C16:1 Pe, Delta 9) [cytoplasm] + H2O [cytoplasm] => ADP [cytoplasm] + H(+) [cytoplasm] + 1-Hexadecenoylglycerophosphoethanolamine (C16:1 Pe, Delta 9) [extracellular region] + phosphate [cytoplasm]. Genes: ATP11A or ATP11C
- Transport of 1-Heptadecanoylglycerophosphoethanolamine (C17:0 Pe) (PE17_HSABCt): ATP [cytoplasm] + 1-Heptadecanoylglycerophosphoethanolamine (C17:0 Pe) [cytoplasm] + H2O [cytoplasm] => ADP [cytoplasm] + H(+) [cytoplasm] + 1-Heptadecanoylglycerophosphoethanolamine (C17:0 Pe) [extracellular region] + phosphate [cytoplasm]. Genes: ATP11A or ATP11C
- 1-Eicosatrienoylglycerophosphoethanolamine (Delta 11, 14, 17), Lpe (20:3) (PE203_HSABCt): ATP [cytoplasm] + 1-Eicosatrienoylglycerophosphoethanolamine (Delta 11, 14, 17), Lpe (20:3) [cytoplasm] + H2O [cytoplasm] => ADP [cytoplasm] + H(+) [cytoplasm] + 1-Eicosatrienoylglycerophosphoethanolamine (Delta 11, 14, 17), Lpe (20:3) [extracellular region] + phosphate [cytoplasm]. Genes: ATP11A or ATP11C
- Transport of 1-Docosahexenoylglyceroethanolamine (Delta 4, 7, 10, 13, 16, 19), Lpe (22:6) (PE226_HSABCt): 1-Docosahexenoylglyceroethanolamine (Delta 4, 7, 10, 13, 16, 19), Lpe (22:6) [cytoplasm] + ATP [cytoplasm] + H2O [cytoplasm] => 1-Docosahexenoylglyceroethanolamine (Delta 4, 7, 10, 13, 16, 19), Lpe (22:6) [extracellular region] + ADP [cytoplasm] + H(+) [cytoplasm] + phosphate [cytoplasm]. Genes: ATP11A or ATP11C
- Transport of 2-Linoleoylglycerophosphoethanolamine (PE2LINL_HSABCt): ATP [cytoplasm] + 2-(9Z,12Z)-octadecadienoyl-sn-glycero-3-phosphoethanolamine [cytoplasm] + H2O [cytoplasm] => ADP [cytoplasm] + H(+) [cytoplasm] + 2-(9Z,12Z)-octadecadienoyl-sn-glycero-3-phosphoethanolamine [extracellular region] + phosphate [cytoplasm]. Genes: ATP11A or ATP11C
- Transport of 1-Arachidonoyl-Sn-Glycero-3-Phosphoethanolamine (PEAR_HSABCt): ATP [cytoplasm] + 1-arachidonoyl-sn-glycero-3-phosphoethanolamine [cytoplasm] + H2O [cytoplasm] => ADP [cytoplasm] + H(+) [cytoplasm] + 1-arachidonoyl-sn-glycero-3-phosphoethanolamine [extracellular region] + phosphate [cytoplasm]. Genes: ATP11A or ATP11C
- Transport of 1-Dihomo-Linolenoylglycerophosphoethanolamine (20:3, Delta 8, 11, 14) (PEDH203_HSABCt): ATP [cytoplasm] + 1-Dihomo-Linolenoylglycerophosphoethanolamine (20:3, Delta 8, 11, 14) [cytoplasm] + H2O [cytoplasm] => ADP [cytoplasm] + H(+) [cytoplasm] + 1-Dihomo-Linolenoylglycerophosphoethanolamine (20:3, Delta 8, 11, 14) [extracellular region] + phosphate [cytoplasm]. Genes: ATP11A or ATP11C
- Transport of 1-Linoleoylglycerophosphoethanolamine (Delta 9, 12) (PELINL_HSABCt): ATP [cytoplasm] + 1-Linoleoylglycerophosphoethanolamine (Delta 9,12) [cytoplasm] + H2O [cytoplasm] => ADP [cytoplasm] + H(+) [cytoplasm] + 1-Linoleoylglycerophosphoethanolamine (Delta 9,12) [extracellular region] + phosphate [cytoplasm]. Genes: ATP11A or ATP11C
- Transport of 1-Palmitoylglycerophosphoethanolamine (PELPALM_HSABCt): ATP [cytoplasm] + 1-hexadecanoyl-sn-glycero-3-phosphoethanolamine [cytoplasm] + H2O [cytoplasm] => ADP [cytoplasm] + H(+) [cytoplasm] + 1-hexadecanoyl-sn-glycero-3-phosphoethanolamine [extracellular region] + phosphate [cytoplasm]. Genes: ATP11A or ATP11C
- Transport of 1-Oleoylglycerophosphoethanolamine (Delta 9) (PEOLE_HSABCt): ATP [cytoplasm] + 1-Oleoylglycerophosphoethanolamine (Delta 9) [cytoplasm] + H2O [cytoplasm] => ADP [cytoplasm] + H(+) [cytoplasm] + 1-Oleoylglycerophosphoethanolamine (Delta 9) [extracellular region] + phosphate [cytoplasm]. Genes: ATP11A or ATP11C
- Transport of Phosphoenolpyruvate (PEPtr): hydrogencarbonate [extracellular region] + phosphoenolpyruvate [cytoplasm] <=> hydrogencarbonate [cytoplasm] + phosphoenolpyruvate [extracellular region]
- Transport of 1-Stearoylglycerophosphoethanolamine (PESTE_HSABCt): ATP [cytoplasm] + 1-octadecanoyl-sn-glycero-3-phosphoethanolamine [cytoplasm] + H2O [cytoplasm] => ADP [cytoplasm] + H(+) [cytoplasm] + 1-octadecanoyl-sn-glycero-3-phosphoethanolamine [extracellular region] + phosphate [cytoplasm]. Genes: ATP11A or ATP11C
- Phosphatidylglycerol Transport by ABCa3 (PGLYCABCte): Phosphatidylglycerol (homo sapiens) [cytoplasm] + ATP [cytoplasm] + H2O [cytoplasm] => Phosphatidylglycerol (homo sapiens) [extracellular region] + ADP [cytoplasm] + H(+) [cytoplasm] + phosphate [cytoplasm]. Genes: ABCA3
- Transport of Phosphatidyl Glycerol Phosphate, Mitochondrial (PGP_hs_tm): Phosphatidyl Glycerol Phosphate [cytoplasm] <=> Phosphatidyl Glycerol Phosphate [mitochondrion]
- Phytoceramide Transport, Endoplasmatic Reticulum (PHCRMter): Phytoceramide [cytoplasm] => Phytoceramide [endoplasmic reticulum]
- Phytoceramide Transport, Golgi Apparatus (PHCRMtg): Phytoceramide [cytoplasm] => Phytoceramide [Golgi apparatus]
- Transport of PheAsnMet, Extracellular (PHEASNMETt): H(+) (translocated) [extracellular region] + Phenylalanyl-Asparaginyl-Methionine [extracellular region] <=> H(+) (translocated) [cytoplasm] + Phenylalanyl-Asparaginyl-Methionine [cytoplasm]. Genes: SLC15A1 or SLC15A2
- Transport of PheAsp, Extracellular (PHEASPt): H(+) (translocated) [extracellular region] + Phenylalanyl-Aspartate [extracellular region] <=> H(+) (translocated) [cytoplasm] + Phenylalanyl-Aspartate [cytoplasm]. Genes: SLC15A1 or SLC15A2
- Phenylalanine Transport by B0At3 (PHEB0AT3tc): Na(+) [extracellular region] + chloride [extracellular region] + L-phenylalanine [extracellular region] => Na(+) [cytoplasm] + chloride [cytoplasm] + L-phenylalanine [cytoplasm]. Genes: CLTRN and SLC6A18
- Transport of PheGlnPhe, Extracellular (PHEGLNPHEt): H(+) (translocated) [extracellular region] + Phenylalanyl-Glutaminyl-Phenylalanine [extracellular region] <=> H(+) (translocated) [cytoplasm] + Phenylalanyl-Glutaminyl-Phenylalanine [cytoplasm]. Genes: SLC15A1 or SLC15A2
- Transport of PheLeuAsp, Extracellular (PHELEUASPt): H(+) (translocated) [extracellular region] + Phenylalanyl-Leucyl-Aspartate [extracellular region] <=> H(+) (translocated) [cytoplasm] + Phenylalanyl-Leucyl-Aspartate [cytoplasm]. Genes: SLC15A1 or SLC15A2
- Transport of PheLeuHis, Extracellular (PHELEUHISt): H(+) (translocated) [extracellular region] + Phe-Leu-His [extracellular region] <=> H(+) (translocated) [cytoplasm] + Phe-Leu-His [cytoplasm]. Genes: SLC15A1 or SLC15A2
- Transport of PheLeu, Extracellular (PHELEUt): H(+) (translocated) [extracellular region] + Phenylalanyl-Leucine [extracellular region] <=> H(+) (translocated) [cytoplasm] + Phenylalanyl-Leucine [cytoplasm]. Genes: SLC15A1 or SLC15A2
- Transport of PheLysAla, Extracellular (PHELYSALAt): H(+) (translocated) [extracellular region] + Phenylalanyl-Lysyl-Alanine [extracellular region] <=> H(+) (translocated) [cytoplasm] + Phenylalanyl-Lysyl-Alanine [cytoplasm]. Genes: SLC15A1 or SLC15A2
- Transport of PheLysPro, Extracellular (PHELYSPROt): H(+) (translocated) [extracellular region] + Phenylalanyl-Lysyl-Proline [extracellular region] <=> H(+) (translocated) [cytoplasm] + Phenylalanyl-Lysyl-Proline [cytoplasm]. Genes: SLC15A1 or SLC15A2
- Transport of PhePheAsn, Extracellular (PHEPHEASNt): H(+) (translocated) [extracellular region] + Phenylalanyl-Phenylalaninyl-Asparagine [extracellular region] <=> H(+) (translocated) [cytoplasm] + Phenylalanyl-Phenylalaninyl-Asparagine [cytoplasm]. Genes: SLC15A1 or SLC15A2
- Transport of PhePheThr, Extracellular (PHEPHETHRt): H(+) (translocated) [extracellular region] + Phenylalanyl-Phenylalaninyl-Threonine [extracellular region] <=> H(+) (translocated) [cytoplasm] + Phenylalanyl-Phenylalaninyl-Threonine [cytoplasm]. Genes: SLC15A1 or SLC15A2
- Transport of PhePhe, Extracellular (PHEPHEt): H(+) (translocated) [extracellular region] + Phenylalanyl-Phenylalanine [extracellular region] <=> H(+) (translocated) [cytoplasm] + Phenylalanyl-Phenylalanine [cytoplasm]. Genes: SLC15A1 or SLC15A2
- Transport of PheProArg, Extracellular (PHEPROARGt): H(+) (translocated) [extracellular region] + Phenylalanyl-Prolyl-Arginine [extracellular region] <=> H(+) (translocated) [cytoplasm] + Phenylalanyl-Prolyl-Arginine [cytoplasm]. Genes: SLC15A1 or SLC15A2
- Transport of PheSerTrp, Extracellular (PHESERTRPt): H(+) (translocated) [extracellular region] + Phenylalanyl-Seryl-Tryptophan [extracellular region] <=> H(+) (translocated) [cytoplasm] + Phenylalanyl-Seryl-Tryptophan [cytoplasm]. Genes: SLC15A1 or SLC15A2
- Transport of PheThrLys, Extracellular (PHETHRLYSt): H(+) (translocated) [extracellular region] + Phenylalanyl-Threonyl-Lysine [extracellular region] <=> H(+) (translocated) [cytoplasm] + Phenylalanyl-Threonyl-Lysine [cytoplasm]. Genes: SLC15A1 or SLC15A2
- Transport of PheTrpLeu, Extracellular (PHETRPLEUt): H(+) (translocated) [extracellular region] + Phenylalanyl-Tryptophanyl-Leucine [extracellular region] <=> H(+) (translocated) [cytoplasm] + Phenylalanyl-Tryptophanyl-Leucine [cytoplasm]. Genes: SLC15A1 or SLC15A2
- Transport of PhetyrGln, Extracellular (PHETYRGLNt): H(+) (translocated) [extracellular region] + Phenylalanyl-Tyrosinyl-Glutamine [extracellular region] <=> H(+) (translocated) [cytoplasm] + Phenylalanyl-Tyrosinyl-Glutamine [cytoplasm]. Genes: SLC15A1 or SLC15A2
- Transport of PhetyrLys, Extracellular (PHETYRLYSt): H(+) (translocated) [extracellular region] + Phenylalanyl-Tyrosinyl-Lysine [extracellular region] <=> H(+) (translocated) [cytoplasm] + Phenylalanyl-Tyrosinyl-Lysine [cytoplasm]. Genes: SLC15A1 or SLC15A2
- Transport of Phetyr, Extracellular (PHETYRt): H(+) (translocated) [extracellular region] + Phenylalanyl-Tyrosine [extracellular region] <=> H(+) (translocated) [cytoplasm] + Phenylalanyl-Tyrosine [cytoplasm]. Genes: SLC15A1 or SLC15A2
- Transport of Phenyl Lactate (PHLACHt): H(+) (translocated) [extracellular region] + 3-phenyllactate [extracellular region] <=> H(+) (translocated) [cytoplasm] + 3-phenyllactate [cytoplasm]
- Transport of Phenylpyruvate via Proton Symport (PHPYRte): H(+) (translocated) [extracellular region] + 3-phenylpyruvate [extracellular region] <=> H(+) (translocated) [cytoplasm] + 3-phenylpyruvate [cytoplasm]. Genes: SLC16A1 or SLC16A7 or SLC16A3
- Transport of Phenylpyruvate via Proton Symport, Mitochondrial (PHPYRtm): H(+) (translocated) [cytoplasm] + 3-phenylpyruvate [cytoplasm] <=> H(+) (translocated) [mitochondrion] + 3-phenylpyruvate [mitochondrion]. Genes: MPC1 and MPC2
- Phytosphingosine Transport, from Er to Cytosol (Flippase?) (PHSPHINGStr): (4R)-hydroxysphinganine [endoplasmic reticulum] => (4R)-hydroxysphinganine [cytoplasm]
- Phytosphingosine Transport, from Golgi to Cytosol (Flippase?) (PHSPHINGStg): (4R)-hydroxysphinganine [Golgi apparatus] => (4R)-hydroxysphinganine [cytoplasm]
- Transport of L-Palmitoylcarnitine (PMTCRNte): O-hexadecanoyl-(R)-carnitine [cytoplasm] + Na(+) [cytoplasm] => O-hexadecanoyl-(R)-carnitine [extracellular region] + Na(+) [extracellular region]. Genes: SLC22A5
- Pantothenate Sodium Symporter Ii (PNTOt5_1): ATP [cytoplasm] + Na(+) [extracellular region] + (R)-pantothenate [extracellular region] + H2O [cytoplasm] => ADP [cytoplasm] + H(+) [cytoplasm] + Na(+) [cytoplasm] + (R)-pantothenate [cytoplasm] + phosphate [cytoplasm]. Genes: SLC5A6
- Transport by ABCg2 into Extracellular Space (PPP9ABCte): protoporphyrin IX [cytoplasm] + ATP [cytoplasm] + H2O [cytoplasm] => ADP [cytoplasm] + protoporphyrin IX [extracellular region] + H(+) [cytoplasm] + phosphate [cytoplasm]. Genes: ABCG2
- Transport of Pregnenolone Sulfate, Extracellular (PRGNLONESte): ATP [cytoplasm] + pregnenolone sulfate [cytoplasm] + H2O [cytoplasm] => ADP [cytoplasm] + H(+) [cytoplasm] + pregnenolone sulfate [extracellular region] + phosphate [cytoplasm]. Genes: ABCB1
- Transport of Pregnenolone, Extracellular (PRGNLONEte): ATP [cytoplasm] + pregnenolone [cytoplasm] + H2O [cytoplasm] => ADP [cytoplasm] + H(+) [cytoplasm] + pregnenolone [extracellular region] + phosphate [cytoplasm]. Genes: ABCB1
- Transport (ATP-Dependent) into Extracellular Space (PRISTte): ATP [cytoplasm] + 2,6,10,14-tetramethylpentadecanoate [cytoplasm] + H2O [cytoplasm] => ADP [cytoplasm] + H(+) [cytoplasm] + 2,6,10,14-tetramethylpentadecanoate [extracellular region] + phosphate [cytoplasm]
- Transport of ProArgAsp, Extracellular (PROARGASPt): H(+) (translocated) [extracellular region] + Prolyl-Arginyl-Aspartate [extracellular region] <=> H(+) (translocated) [cytoplasm] + Prolyl-Arginyl-Aspartate [cytoplasm]. Genes: SLC15A1 or SLC15A2
- Transport of ProArgCys, Extracellular (PROARGCYSt): H(+) (translocated) [extracellular region] + Prolyl-Arginyl-Cysteine [extracellular region] <=> H(+) (translocated) [cytoplasm] + Prolyl-Arginyl-Cysteine [cytoplasm]. Genes: SLC15A1 or SLC15A2
- Transport of ProAsnCys, Extracellular (PROASNCYSt): H(+) (translocated) [extracellular region] + Prolyl-Asparaginyl-Cysteine [extracellular region] <=> H(+) (translocated) [cytoplasm] + Prolyl-Asparaginyl-Cysteine [cytoplasm]. Genes: SLC15A1 or SLC15A2
- Transport of ProCys, Extracellular (PROCYSt): H(+) (translocated) [extracellular region] + Prolyl-Cysteine [extracellular region] <=> H(+) (translocated) [cytoplasm] + Prolyl-Cysteine [cytoplasm]. Genes: SLC15A1 or SLC15A2
- PROFVSCOAitx (PROFVSCOAitx): Des-isoproylpropionic-acid-fluvastatin-CoA [peroxisome] <=> Des-isoproylpropionic-acid-fluvastatin-CoA [cytoplasm]
- Transport of ProGlnPro, Extracellular (PROGLNPROt): H(+) (translocated) [extracellular region] + Prolyl-Glutaminyl-Proline [extracellular region] <=> H(+) (translocated) [cytoplasm] + Prolyl-Glutaminyl-Proline [cytoplasm]. Genes: SLC15A1 or SLC15A2
- Transport of ProGluLys, Extracellular (PROGLULYSt): H(+) (translocated) [extracellular region] + Prolyl-Glutamatsyl-Lysine [extracellular region] <=> H(+) (translocated) [cytoplasm] + Prolyl-Glutamatsyl-Lysine [cytoplasm]. Genes: SLC15A1 or SLC15A2
- Transport of ProHistyr, Extracellular (PROHISTYRt): H(+) (translocated) [extracellular region] + Pro-His-Tyr [extracellular region] <=> H(+) (translocated) [cytoplasm] + Pro-His-Tyr [cytoplasm]. Genes: SLC15A1 or SLC15A2
- Transport of ProHis, Extracellular (PROHISt): H(+) (translocated) [extracellular region] + Prolyl-Histidine [extracellular region] <=> H(+) (translocated) [cytoplasm] + Prolyl-Histidine [cytoplasm]. Genes: SLC15A1 or SLC15A2
- Transport of ProLeuArg, Extracellular (PROLEUARGt): H(+) (translocated) [extracellular region] + Prolyl-Leucyl-Arginine [extracellular region] <=> H(+) (translocated) [cytoplasm] + Prolyl-Leucyl-Arginine [cytoplasm]. Genes: SLC15A1 or SLC15A2
- Transport of ProLysPro, Extracellular (PROLYSPROt): H(+) (translocated) [extracellular region] + Prolyl-Lysyl-Proline [extracellular region] <=> H(+) (translocated) [cytoplasm] + Prolyl-Lysyl-Proline [cytoplasm]. Genes: SLC15A1 or SLC15A2
- Transport of ProPhe, Extracellular (PROPHEt): H(+) (translocated) [extracellular region] + Pro-Phe [extracellular region] <=> H(+) (translocated) [cytoplasm] + Pro-Phe [cytoplasm]. Genes: SLC15A1 or SLC15A2
- Transport of ProProArg, Extracellular (PROPROARGt): H(+) (translocated) [extracellular region] + Prolyl-Prolyl-Arginine [extracellular region] <=> H(+) (translocated) [cytoplasm] + Prolyl-Prolyl-Arginine [cytoplasm]. Genes: SLC15A1 or SLC15A2
- Transport of ProProPro, Extracellular (PROPROPROt): H(+) (translocated) [extracellular region] + Prolyl-Prolyl-Proline [extracellular region] <=> H(+) (translocated) [cytoplasm] + Prolyl-Prolyl-Proline [cytoplasm]. Genes: SLC15A1 or SLC15A2
- Transport of ProTrpLys, Extracellular (PROTRPLYSt): H(+) (translocated) [extracellular region] + Prolyl-Tryptophanyl-Lysine [extracellular region] <=> H(+) (translocated) [cytoplasm] + Prolyl-Tryptophanyl-Lysine [cytoplasm]. Genes: SLC15A1 or SLC15A2
- Transport of ProTrpThr, Extracellular (PROTRPTHRt): H(+) (translocated) [extracellular region] + Pro-Trp-Thr [extracellular region] <=> H(+) (translocated) [cytoplasm] + Pro-Trp-Thr [cytoplasm]. Genes: SLC15A1 or SLC15A2
- Transport of ProValGln, Extracellular (PROVALGLNt): H(+) (translocated) [extracellular region] + Prolyl-Valyl-Glutamine [extracellular region] <=> H(+) (translocated) [cytoplasm] + Prolyl-Valyl-Glutamine [cytoplasm]. Genes: SLC15A1 or SLC15A2
- Putrescine Export via Putrescine/Arginine Exchanger (PTRCARGte): putrescine [cytoplasm] + L-arginine [extracellular region] => putrescine [extracellular region] + L-arginine [cytoplasm]. Genes: SLC3A2 and SLC7A7
- Efflux of pitavastatin by BCRP from the enterocytes into lumen (PTVSTATPtu): ATP [cytoplasm] + Pitavastatin [cytoplasm] + H2O [cytoplasm] => ADP [cytoplasm] + H(+) [cytoplasm] + Pitavastatin [extracellular region] + phosphate [cytoplasm]. Genes: ABCG2
- Efflux of pitavastatin-M3 into bile (PTVSTM3eb): ATP [cytoplasm] + Pitavastatin-M3 [cytoplasm] + H2O [cytoplasm] => ADP [cytoplasm] + H(+) [cytoplasm] + Pitavastatin-M3 [extracellular region] + phosphate [cytoplasm]. Genes: ABCG2
- Uptake of pitavastatin by enterocytes (PTVSTtu): hydrogencarbonate [extracellular region] + Pitavastatin [cytoplasm] <=> hydrogencarbonate [cytoplasm] + Pitavastatin [extracellular region]. Genes: SLCO1A2 or SLCO2B1
- Pravastatin efflux into lumen for excretion into feces (PVSATPtu): ATP [cytoplasm] + pravastatin sodium [cytoplasm] + H2O [cytoplasm] => ADP [cytoplasm] + pravastatin sodium [extracellular region] + H(+) [cytoplasm] + phosphate [cytoplasm]. Genes: ABCC2 or ABCG2
- Efflux of pravastatin glucuronide into bile (PVSGLUCteb): ATP [cytoplasm] + pravastatin glucuronide [cytoplasm] + H2O [cytoplasm] => ADP [cytoplasm] + H(+) [cytoplasm] + pravastatin glucuronide [extracellular region] + phosphate [cytoplasm]. Genes: ABCC2 or ABCB11 or ABCG2
- Uptake of pravastatin by enterocytes via proton coupled mechanism (PVSHtu): H(+) (translocated) [extracellular region] + pravastatin sodium [extracellular region] <=> H(+) (translocated) [cytoplasm] + pravastatin sodium [cytoplasm]
- Uptake of pravastatin by enterocytes (PVSOATPtu): hydrogencarbonate [extracellular region] + pravastatin sodium [cytoplasm] <=> hydrogencarbonate [cytoplasm] + pravastatin sodium [extracellular region]. Genes: SLCO2B1
- Transport of 1-Tridecanoylglycerophosphoethanolamine (C13:0 Pe) (Pe13_HSABCt): ATP [cytoplasm] + 1-Tridecanoylglycerophosphoethanolamine (C13:0 Pe) [cytoplasm] + H2O [cytoplasm] => ADP [cytoplasm] + H(+) [cytoplasm] + 1-Tridecanoylglycerophosphoethanolamine (C13:0 Pe) [extracellular region] + phosphate [cytoplasm]. Genes: ATP11A or ATP11C
- Transport of Quinolinic Acid (QULNtr): quinolinate [extracellular region] + sulfate [cytoplasm] <=> quinolinate [cytoplasm] + sulfate [extracellular region]. Genes: SLC22A6
- Vitamin Transport by ABCa4 (RETABCtc): all-trans-retinal [extracellular region] + ATP [cytoplasm] + H2O [cytoplasm] => ADP [cytoplasm] + all-trans-retinal [cytoplasm] + H(+) [cytoplasm] + phosphate [cytoplasm]. Genes: ABCA4
- Efflux of rosuvastatin by BCRP from the enterocytes into lumen (RSVATPtu): ATP [cytoplasm] + Rosuvastatin [cytoplasm] + H2O [cytoplasm] => ADP [cytoplasm] + H(+) [cytoplasm] + Rosuvastatin [extracellular region] + phosphate [cytoplasm]. Genes: ABCG2
- Efflux of rosuvastatin-5S-lactone into bile (RSVLACteb): ATP [cytoplasm] + Rosuvastatin-5S-lactone [cytoplasm] + H2O [cytoplasm] => ADP [cytoplasm] + H(+) [cytoplasm] + Rosuvastatin-5S-lactone [extracellular region] + phosphate [cytoplasm]. Genes: ABCG2
- Uptake of rosuvastatin by enterocytes (RSVtu): hydrogencarbonate [extracellular region] + Rosuvastatin [cytoplasm] <=> hydrogencarbonate [cytoplasm] + Rosuvastatin [extracellular region]. Genes: SLCO1A2 or SLCO2B1
- Efflux of sulphate-conjugate-3-methoxy-acetaminophen into hepatic vein (S3MEACMPtev): ATP [cytoplasm] + Sulphate-conjugate-3-methoxy-acetaminophen [cytoplasm] + H2O [cytoplasm] => ADP [cytoplasm] + H(+) [cytoplasm] + Sulphate-conjugate-3-methoxy-acetaminophen [extracellular region] + phosphate [cytoplasm]
- Assumed Passive Diffusion into Extracellular Space (SELMETHt2e): L-selenomethionine [extracellular region] <=> L-selenomethionine [cytoplasm]
- Transport in via Sodium Symport into Extracellular Space (SELMETHte): L-selenomethionine [extracellular region] + Na(+) [extracellular region] => L-selenomethionine [cytoplasm] + Na(+) [cytoplasm]. Genes: (ACE2 and SLC6A19) or (CLTRN and SLC6A19) or SLC38A1 or SLC6A14 or SLC38A2 or SLC22A5
- Transport of SerArgAla, Extracellular (SERARGALAt): H(+) (translocated) [extracellular region] + Seryl-Arginyl-Alanine [extracellular region] <=> H(+) (translocated) [cytoplasm] + Seryl-Arginyl-Alanine [cytoplasm]. Genes: SLC15A1 or SLC15A2
- Transport of SerArgTrp, Extracellular (SERARGTRPt): H(+) (translocated) [extracellular region] + Seryl-Arginyl-Tryptophan [extracellular region] <=> H(+) (translocated) [cytoplasm] + Seryl-Arginyl-Tryptophan [cytoplasm]. Genes: SLC15A1 or SLC15A2
- Serine Transport by B0At3 (SERB0AT3tc): Na(+) [extracellular region] + chloride [extracellular region] + L-serine [extracellular region] => Na(+) [cytoplasm] + chloride [cytoplasm] + L-serine [cytoplasm]. Genes: CLTRN and SLC6A18
- Transport of SerCysArg, Extracellular (SERCYSARGt): H(+) (translocated) [extracellular region] + Seryl-Cysteinyl-Arginine [extracellular region] <=> H(+) (translocated) [cytoplasm] + Seryl-Cysteinyl-Arginine [cytoplasm]. Genes: SLC15A1 or SLC15A2
- Transport of SerGlyGlu, Extracellular (SERGLYGLUt): H(+) (translocated) [extracellular region] + Seryl-Glycyl-Glutamate [extracellular region] <=> H(+) (translocated) [cytoplasm] + Seryl-Glycyl-Glutamate [cytoplasm]. Genes: SLC15A1 or SLC15A2
- Transport of SerLysHis, Extracellular (SERLYSHISt): H(+) (translocated) [extracellular region] + Seryl-Lysyl-Histidine [extracellular region] <=> H(+) (translocated) [cytoplasm] + Seryl-Lysyl-Histidine [cytoplasm]. Genes: SLC15A1 or SLC15A2
- Transport of SerPheLys, Extracellular (SERPHELYSt): H(+) (translocated) [extracellular region] + Seryl-Phenylalanyl-Lysine [extracellular region] <=> H(+) (translocated) [cytoplasm] + Seryl-Phenylalanyl-Lysine [cytoplasm]. Genes: SLC15A1 or SLC15A2
- Transport of SerTrpHis, Extracellular (SERTRPHISt): H(+) (translocated) [extracellular region] + Seryl-Tryptophanyl-Histidine [extracellular region] <=> H(+) (translocated) [cytoplasm] + Seryl-Tryptophanyl-Histidine [cytoplasm]. Genes: SLC15A1 or SLC15A2
- Efflux of simvastatin dihydroxy acid form into bile (SMVACIDATPteb): ATP [cytoplasm] + simvastatin hydroxy acid [cytoplasm] + H2O [cytoplasm] => ADP [cytoplasm] + H(+) [cytoplasm] + simvastatin hydroxy acid [extracellular region] + phosphate [cytoplasm]. Genes: ABCB1
- Uptake of simvastatin by hepatocytes (SMVthep): hydrogencarbonate [extracellular region] + simvastatin [cytoplasm] <=> hydrogencarbonate [cytoplasm] + simvastatin [extracellular region]. Genes: SLCO1B1

Group: transport reactions (part 17 of 22)
